Organism: Sclerurus mexicanus. Proteins placed by automatic annotation (unreviewed entries).

Member: L-serine-phosphatidylethanolamine phosphatidyltransferase (EC 2.7.8.29). Genes: Ptdss1_0 (SCLMEX_R14367, A0A7K8WRN6)
  a 1,2-diacyl-sn-glycero-3-phosphoethanolamine + L-serine = a 1,2-diacyl-sn-glycero-3-phospho-L-serine + ethanolamine [RHEA:27606]
  1-octadecanoyl-2-(9Z-octadecenoyl)-sn-glycero-3-phosphoethanolamine + L-serine = 1-octadecanoyl-2-(9Z-octadecenoyl)-sn-glycero-3-phospho-L-serine + ethanolamine [RHEA:40795]
  1-(1Z-octadecenyl)-2-(4Z,7Z,10Z,13Z,16Z,19Z-docosahexaenoyl)-sn-glycero-3-phosphoethanolamine + L-serine = 1-(1Z-octadecenyl)-2-(4Z,7Z,10Z,13Z,16Z,19Z-docosahexaenoyl)-sn-glycero-3-phospho-L-serine + ethanolamine [RHEA:41496]
  1-octadecanoyl-2-(4Z,7Z,10Z,13Z,16Z,19Z-docosahexaenoyl)-sn-glycero-3-phosphoethanolamine + L-serine = 1-octadecanoyl-2-(4Z,7Z,10Z,13Z,16Z,19Z-docosahexaenoyl)-sn-glycero-3-phosphoserine + ethanolamine [RHEA:41492]
  1-(1Z-octadecenyl)-2-(9Z-octadecenoyl)-sn-glycero-3-phosphoethanolamine + L-serine = 1-(1Z-octadecenyl)-2-(9Z-octadecenoyl)-sn-glycero-3-phospho-L-serine + ethanolamine [RHEA:41600]
  1-hexadecanoyl-2-(4Z,7Z,10Z,13Z,16Z,19Z-docosahexaenoyl)-sn-glycero-3-phosphoethanolamine + L-serine = 1-hexadecanoyl-2-(4Z,7Z,10Z,13Z,16Z,19Z-docosahexaenoyl)-sn-glycero-3-phosphoserine + ethanolamine [RHEA:41488]
  1-octadecanoyl-2-(5Z,8Z,11Z,14Z)-eicosatetraenoyl-sn-glycero-3-phosphoethanolamine + L-serine = 1-octadecanoyl-2-(5Z,8Z,11Z,14Z)-eicosatetraenoyl-sn-glycero-3-phosphoserine + ethanolamine [RHEA:41500]
  1-hexadecanoyl-2-(9Z-octadecenoyl)-sn-glycero-3-phosphoethanolamine + L-serine = 1-hexadecanoyl-2-(9Z-octadecenoyl)-sn-glycero-3-phospho-L-serine + ethanolamine [RHEA:41484]
  1-(1Z-octadecenyl)-2-(5Z,8Z,11Z,14Z- eicosatetraenoyl)-sn-glycero-3-phosphoethanolamine + L-serine = 1-(1Z-octadecenyl)-2-(5Z,8Z,11Z,14Z-eicosatetraenoyl)-sn-glycero-3-phospho-L-serine + ethanolamine [RHEA:41604]
Member: L-serine-phosphatidylethanolamine phosphatidyltransferase (EC 2.7.8.29). Genes: Ptdss1_1 (SCLMEX_R06847, A0A7K8WX54)
  a 1,2-diacyl-sn-glycero-3-phosphoethanolamine + L-serine = a 1,2-diacyl-sn-glycero-3-phospho-L-serine + ethanolamine [RHEA:27606]
  a 1,2-diacyl-sn-glycero-3-phosphocholine + L-serine = a 1,2-diacyl-sn-glycero-3-phospho-L-serine + choline [RHEA:45088]

Pathway: phosphatidylserine biosynthesis (phospholipid metabolism) in Sclerurus mexicanus.
